# Valine, leucine and isoleucine degradation - Actinomycetospora sp. NBC_00405
KEGG pathway acty00280
Organism: Actinomycetospora sp. NBC_00405 (Prokaryotes > Bacteria > Actinomycetota > Actinomycetospora)
Derived from the reference map by orthology, which does not show that the pathway is active here.
Class: Metabolism > Amino acid metabolism

Leucine degradation, leucine => acetoacetate + acetyl-CoA (module M00036, partly present)
(1) L-Leucine <=> 4-Methyl-2-oxopentanoate. L-Leucine + 2-Oxoglutarate <=> 4-Methyl-2-oxopentanoate + L-Glutamate (R01090, EC 2.6.1.42). Catalysed by branched-chain amino acid aminotransferase: OG774_02925.
(2) 4-Methyl-2-oxopentanoate + Enzyme N6-(lipoyl)lysine => [Dihydrolipoyllysine-residue (2-methylpropanoyl)transferase] S-(3-methylbutanoyl)dihydrolipoyllysine. Reaction R07601 then R07602. No gene is listed for this step.
(3) [Dihydrolipoyllysine-residue (2-methylpropanoyl)transferase] S-(3-methylbutanoyl)dihydrolipoyllysine => 3-Methylbutanoyl-CoA + Enzyme N6-(dihydrolipoyl)lysine. Reaction R04097. No gene is listed for this step.
(4) Enzyme N6-(dihydrolipoyl)lysine => Enzyme N6-(lipoyl)lysine. Enzyme N6-(dihydrolipoyl)lysine + NAD+ <=> Enzyme N6-(lipoyl)lysine + NADH + H+ (R07618, EC 1.8.1.4). Catalysed by dihydrolipoyl dehydrogenase: lpdA (OG774_02890), lpdA (OG774_04470).
(5) From the product of step 3: 3-Methylbutanoyl-CoA => 3-Methylcrotonyl-CoA. 3-Methylbutanoyl-CoA + FAD <=> 3-Methylcrotonyl-CoA + FADH2 (R04095, EC 1.3.8.7). Catalysed by acyl-CoA dehydrogenase: OG774_01015, OG774_01030, OG774_02335, OG774_06180, OG774_15215, OG774_16570, OG774_23340, OG774_26305, OG774_28245.
(6) 3-Methylcrotonyl-CoA => 3-Methylglutaconyl-CoA. ATP + 3-Methylcrotonyl-CoA + HCO3- <=> ADP + Orthophosphate + 3-Methylglutaconyl-CoA (R04138, EC 6.4.1.4). Catalysed by 3-methylcrotonyl-CoA carboxylase alpha subunit: OG774_23400; 3-methylcrotonyl-CoA carboxylase beta subunit: OG774_23395.
(7) 3-Methylglutaconyl-CoA <=> (S)-3-Hydroxy-3-methylglutaryl-CoA. (S)-3-Hydroxy-3-methylglutaryl-CoA <=> 3-Methylglutaconyl-CoA + H2O (R02085, EC 4.2.1.18). Catalysed by methylglutaconyl-CoA hydratase: OG774_00530.
(8) (S)-3-Hydroxy-3-methylglutaryl-CoA => Acetoacetate. (S)-3-Hydroxy-3-methylglutaryl-CoA <=> Acetyl-CoA + Acetoacetate (R01360, EC 4.1.3.4). Catalysed by hydroxymethylglutaryl-CoA lyase: OG774_17750.

Propanoyl-CoA metabolism, propanoyl-CoA => succinyl-CoA (module M00741, partly present)
(1) Propanoyl-CoA => (S)-Methylmalonyl-CoA. ATP + Propanoyl-CoA + HCO3- <=> ADP + Orthophosphate + (S)-Methylmalonyl-CoA (R01859, EC 6.4.1.3). Catalysed by propionyl-CoA carboxylase alpha subunit: OG774_23325, OG774_29125; acetyl-CoA/propionyl-CoA/long-chain acyl-CoA carboxylase, biotin carboxylase, biotin carboxyl carrier protein: OG774_12985, OG774_14140; propionyl-CoA/long-chain acyl-CoA carboxylase carboxyl transferase subunit: OG774_12950.
(2) (S)-Methylmalonyl-CoA <=> (R)-Methylmalonyl-CoA. (R)-Methylmalonyl-CoA <=> (S)-Methylmalonyl-CoA (R02765, EC 5.1.99.1). Catalysed by methylmalonyl-CoA/ethylmalonyl-CoA epimerase: mce (OG774_11680), OG774_14220.
(3) (R)-Methylmalonyl-CoA <=> Succinyl-CoA (R00833, EC 5.4.99.2). Catalysed by methylmalonyl-CoA mutase: scpA (OG774_16595), OG774_16600.

Further reactions
- (S)-2-Methylbutanoyl-CoA => 2-Methylbut-2-enoyl-CoA. (S)-2-Methylbutanoyl-CoA + Acceptor <=> 2-Methylbut-2-enoyl-CoA + Reduced acceptor (R03172, EC 1.3.8.5, 1.3.8.7). Catalysed by acyl-CoA dehydrogenase: OG774_01015, OG774_01030, OG774_02335, OG774_06180, OG774_15215, OG774_16570, OG774_23340, OG774_26305, OG774_28245; short-chain 2-methylacyl-CoA dehydrogenase: OG774_06525, OG774_23405.
- 2-Methylbut-2-enoyl-CoA => (2S,3S)-3-Hydroxy-2-methylbutanoyl-CoA. (2S,3S)-3-Hydroxy-2-methylbutanoyl-CoA <=> 2-Methylbut-2-enoyl-CoA + H2O (R04204, EC 4.2.1.17). Catalysed by enoyl-CoA hydratase: OG774_11580, OG774_24190; 3-hydroxyacyl-CoA dehydrogenase / enoyl-CoA hydratase / 3-hydroxybutyryl-CoA epimerase: OG774_24305.
- (2S,3S)-3-Hydroxy-2-methylbutanoyl-CoA <=> 2-Methylacetoacetyl-CoA. (2S,3S)-3-Hydroxy-2-methylbutanoyl-CoA + NAD+ <=> 2-Methylacetoacetyl-CoA + NADH + H+ (R04203, EC 1.1.1.35). Catalysed by 3-hydroxyacyl-CoA dehydrogenase / enoyl-CoA hydratase / 3-hydroxybutyryl-CoA epimerase: OG774_24305.
- 2-Methylacetoacetyl-CoA => Propanoyl-CoA + Acetyl-CoA. Propanoyl-CoA + Acetyl-CoA <=> CoA + 2-Methylacetoacetyl-CoA (R00927, EC 2.3.1.16). Catalysed by acetyl-CoA acyltransferase: OG774_14245.
- Acetyl-CoA <=> Acetoacetyl-CoA. 2 Acetyl-CoA <=> CoA + Acetoacetyl-CoA (R00238, EC 2.3.1.16, 2.3.1.9). Catalysed by acetyl-CoA C-acetyltransferase: OG774_13285, OG774_14875, OG774_16350, OG774_16495, OG774_24310, OG774_26715; acetyl-CoA acyltransferase: OG774_14245.
- 2-Methylpropanoyl-CoA => 2-Methylprop-2-enoyl-CoA. 2-Methylpropanoyl-CoA + Acceptor <=> 2-Methylprop-2-enoyl-CoA + Reduced acceptor (R02661, EC 1.3.8.5, 1.3.8.7). Catalysed by acyl-CoA dehydrogenase: OG774_01015, OG774_01030, OG774_02335, OG774_06180, OG774_15215, OG774_16570, OG774_23340, OG774_26305, OG774_28245; short-chain 2-methylacyl-CoA dehydrogenase: OG774_06525, OG774_23405.
- 2-Methylprop-2-enoyl-CoA => (S)-3-Hydroxyisobutyryl-CoA. 2-Methylprop-2-enoyl-CoA + H2O <=> (S)-3-Hydroxyisobutyryl-CoA (R04224, EC 4.2.1.17). Catalysed by enoyl-CoA hydratase: OG774_11580, OG774_24190; 3-hydroxyacyl-CoA dehydrogenase / enoyl-CoA hydratase / 3-hydroxybutyryl-CoA epimerase: OG774_24305.
- (S)-3-Hydroxyisobutyrate <=> (S)-Methylmalonate semialdehyde. (S)-3-Hydroxyisobutyrate + NAD+ <=> (S)-Methylmalonate semialdehyde + NADH + H+ (R05066, EC 1.1.1.31). Catalysed by 3-hydroxyisobutyrate dehydrogenase: OG774_20940, OG774_21455.
- (S)-Methylmalonate semialdehyde => Methylmalonate. (S)-Methylmalonate semialdehyde + NAD+ + H2O <=> Methylmalonate + NADH + H+ (R03869, EC 1.2.1.3). Catalysed by aldehyde dehydrogenase (NAD+): OG774_00100, OG774_13815.
- Methylmalonate => (R)-Methylmalonyl-CoA. Methylmalonate + CoA + ATP <=> (R)-Methylmalonyl-CoA + AMP + Diphosphate (R03383, EC 6.2.1.-). Catalysed by malonyl-CoA/methylmalonyl-CoA synthetase: OG774_07260.
- 3-Methylcrotonyl-CoA <=> 3-Hydroxyisovaleryl-CoA. 3-Hydroxyisovaleryl-CoA <=> 3-Methylcrotonyl-CoA + H2O (R04137, EC 4.2.1.17). Catalysed by enoyl-CoA hydratase: OG774_11580, OG774_24190; 3-hydroxyacyl-CoA dehydrogenase / enoyl-CoA hydratase / 3-hydroxybutyryl-CoA epimerase: OG774_24305.
- Acetoacetate <=> Acetoacetyl-CoA. Succinyl-CoA + Acetoacetate <=> Succinate + Acetoacetyl-CoA (R00410, EC 2.8.3.5). Catalysed by 3-oxoacid CoA-transferase subunit A: OG774_17415; 3-oxoacid CoA-transferase subunit B: OG774_17420.
- Acetoacetate => Acetoacetyl-CoA. ATP + Acetoacetate + CoA <=> AMP + Diphosphate + Acetoacetyl-CoA (R01357, EC 6.2.1.16). Catalysed by acetoacetyl-CoA synthetase: OG774_06225, OG774_07440, OG774_17430.
- L-Valine <=> 3-Methyl-2-oxobutanoic acid. L-Valine + 2-Oxoglutarate <=> 3-Methyl-2-oxobutanoic acid + L-Glutamate (R01214, EC 2.6.1.42). Catalysed by branched-chain amino acid aminotransferase: OG774_02925.
- 2-Methyl-3-oxopropanoate => Propanoyl-CoA. 2-Methyl-3-oxopropanoate + CoA + NAD+ <=> Propanoyl-CoA + CO2 + NADH + H+ (R00922, EC 1.2.1.27). Catalysed by malonate-semialdehyde dehydrogenase (acetylating) / methylmalonate-semialdehyde dehydrogenase: OG774_06800, OG774_28080.
- L-Isoleucine <=> (S)-3-Methyl-2-oxopentanoic acid. L-Isoleucine + 2-Oxoglutarate <=> (S)-3-Methyl-2-oxopentanoic acid + L-Glutamate (R02199, EC 2.6.1.42). Catalysed by branched-chain amino acid aminotransferase: OG774_02925.
